Vesicle trafficking > post-Golgi trafficking > coat protein recruiting > ARF-GTPase
Oryza alta, MapMan bin assignment (PLAZA 5.0)

Identifier: 22.3.2.1
Parent bin: Vesicle trafficking > post-Golgi trafficking > coat protein recruiting

Genes assigned to this bin (22):
GWHGAZTO027290, GWHGAZTO054332, GWHGAZTO077172, GWHGAZTO090312, GWHGAZTO040208, GWHGAZTO068252, GWHGAZTO084391, GWHGAZTO016399, GWHGAZTO047390, GWHGAZTO012556, GWHGAZTO036647, GWHGAZTO005625, GWHGAZTO062252, GWHGAZTO094057, GWHGAZTO064595, GWHGAZTO035481, GWHGAZTO010011, GWHGAZTO042636, GWHGAZTO090313, GWHGAZTO042646, GWHGAZTO020260, GWHGAZTO071904
